Organism: Pannonibacter indicus. Proteins placed by automatic annotation (unreviewed entries).

Sub-pathway: (S)-tetrahydrodipicolinate from L-aspartate
Step 1 of 4: aspartate kinase (EC 2.7.2.4). Genes: Ga0061067_1218 (A0A0K6IC82)
  L-aspartate + ATP = 4-phospho-L-aspartate + ADP [RHEA:23776]
Step 2 of 4: aspartate-semialdehyde dehydrogenase (EC 1.2.1.11). Genes: asd (Ga0061067_10684, A0A0K6I0Y1)
  L-aspartate 4-semialdehyde + phosphate + NADP(+) = 4-phospho-L-aspartate + NADPH + H(+) [RHEA:24284]
Step 3 of 4: 4-hydroxy-tetrahydrodipicolinate synthase (EC 4.3.3.7). Genes: dapA (Ga0061067_10513, A0A0K6HYV6), dapA (Ga0061067_11241, A0A0K6I7N9)
  L-aspartate 4-semialdehyde + pyruvate = (2S,4S)-4-hydroxy-2,3,4,5-tetrahydrodipicolinate + H2O + H(+) [RHEA:34171]
Step 4 of 4: 4-hydroxy-tetrahydrodipicolinate reductase (EC 1.17.1.8). Genes: dapB (Ga0061067_102278, A0A0K6HQW8)
  (S)-2,3,4,5-tetrahydrodipicolinate + NADP(+) + H2O = (2S,4S)-4-hydroxy-2,3,4,5-tetrahydrodipicolinate + NADPH + H(+) [RHEA:35331]
  (S)-2,3,4,5-tetrahydrodipicolinate + NAD(+) + H2O = (2S,4S)-4-hydroxy-2,3,4,5-tetrahydrodipicolinate + NADH + H(+) [RHEA:35323]

Sub-pathway: LL-2,6-diaminopimelate from (S)-tetrahydrodipicolinate (succinylase route)
Step 1 of 3: 2,3,4,5-tetrahydropyridine-2,6-dicarboxylate N-succinyltransferase (EC 2.3.1.117). Genes: dapD (Ga0061067_10387, A0A0K6HT51)
  (S)-2,3,4,5-tetrahydrodipicolinate + succinyl-CoA + H2O = (S)-2-succinylamino-6-oxoheptanedioate + CoA [RHEA:17325]
Step 3 of 3: succinyl-diaminopimelate desuccinylase (EC 3.5.1.18). Genes: dapE (Ga0061067_10385, A0A0K6HTH9)
  N-succinyl-(2S,6S)-2,6-diaminopimelate + H2O = (2S,6S)-2,6-diaminopimelate + succinate [RHEA:22608]

Sub-pathway: DL-2,6-diaminopimelate from LL-2,6-diaminopimelate
Step 1 of 1: diaminopimelate epimerase (EC 5.1.1.7). Genes: dapF (Ga0061067_102546, A0A0K6HSW5)
  (2S,6S)-2,6-diaminopimelate = meso-2,6-diaminopimelate [RHEA:15393]

Sub-pathway: L-lysine from DL-2,6-diaminopimelate
Step 1 of 1: diaminopimelate decarboxylase (EC 4.1.1.20). Genes: lysA (Ga0061067_102510, A0A0K6HSF7)
  meso-2,6-diaminopimelate + H(+) = L-lysine + CO2 [RHEA:15101]

Pathway: L-lysine biosynthesis via DAP pathway (amino-acid biosynthesis) in Pannonibacter indicus.
